5-phospho-alpha-D-ribose 1-diphosphate biosynthesis in Streptomyces phaeolivaceus

Class: Metabolic intermediate biosynthesis. Proteins placed by automatic annotation (unreviewed entries).

Sub-pathway: 5-phospho-alpha-D-ribose 1-diphosphate from D-ribose 5-phosphate (route I)
Step 1 of 1: ribose-phosphate diphosphokinase (EC 2.7.6.1). Genes: prs (F9278_19150, A0A5P8K4K2)
  D-ribose 5-phosphate + ATP = 5-phospho-alpha-D-ribose 1-diphosphate + AMP + H(+) [RHEA:15609]
